L-proline biosynthesis in Pyrinomonas methylaliphatogenes

Class: Amino-acid biosynthesis. Proteins placed by automatic annotation (unreviewed entries).

Sub-pathway: L-proline from L-glutamate 5-semialdehyde
Step 1 of 1: pyrroline-5-carboxylate reductase (EC 1.5.1.2). Genes: proC (PYK22_03192, A0A0B6X0T9)
  L-proline + NAD(+) = (S)-1-pyrroline-5-carboxylate + NADH + 2 H(+) [RHEA:14105]
  L-proline + NADP(+) = (S)-1-pyrroline-5-carboxylate + NADPH + 2 H(+) [RHEA:14109]
